One subsystem of EMBL GEMs Roseivivax jejudonensis CECT 8625, a genome-scale metabolic model of Roseivivax jejudonensis CECT 8625: 3 reactions and 1 gene.
The model file names no subsystems; reactions are grouped by the subsystem or pathway that their identifiers have in BiGG, VMH, KEGG or MetaCyc, so a group may be only a fragment of its pathway.

1. Adenosine 5'-phosphosulfate reductase;, EC 1.8.4.10
   Adenosine 5'-phosphosulfate + Reduced thioredoxin -> AMP + 2 H+ + Sulfite + Oxidized thioredoxin  (cytosol)
   Genes: WP_085791661.1

2. Thiosulfate Reductase, EC 2.8.1.3
   2 Reduced glutathione + Thiosulfate <-> Oxidized glutathione + Hydrogen sulfide + Sulfite  (cytosol)

3. Metanesulfonate reductase  NADPH2, EC 1.8.2.2
   3 H2O + 3 NADP+ + Methanethiol <-> 4 H+ + Methanesulfonate + 3 NADPH  (cytosol)

Subsystem: Sulfur metabolism